Streptomyces sp. CB09030
========================

Carbohydrate-active enzymes of this genome, by CAZy family (locus or protein name [GenBank protein]).
Taxonomy ID: 2913412
Lineage: cellular organisms; Bacteria; Bacillati; Actinomycetota; Actinomycetes; Kitasatosporales; Streptomycetaceae; Streptomyces; unclassified Streptomyces
Glycoside Hydrolases (GH) in 128 proteins; GlycosylTransferases (GT) in 75 proteins; Polysaccharide Lyases (PL) in 6 proteins; Carbohydrate Esterases (CE) in 12 proteins; Auxiliary Activitys (AA) in 5 proteins; Carbohydrate-Binding Modules (CBM) in 45 proteins

GH1 (5): L6J92_30695 [UOG83278.1]; L6J92_29330 [UOG83036.1]; L6J92_30720 [UOG83283.1]; L6J92_22085 [UOG81721.1]; L6J92_13225 [UOG80098.1]
GH2 (5): L6J92_21630 [UOG81634.1]; L6J92_12630 [UOG79989.1]; L6J92_20040 [UOG81345.1]; L6J92_18955 [UOG81140.1]; L6J92_29260 [UOG83023.1]
GH3 (8): L6J92_22720 [UOG81838.1]; L6J92_17685 [UOG80918.1]; L6J92_18205 [UOG81018.1]; L6J92_30505 [UOG83246.1]; L6J92_13200 [UOG80093.1]; L6J92_10650 [UOG79627.1]; L6J92_06650 [UOG78897.1]; L6J92_21900 [UOG81687.1]
GH4 (3): L6J92_17290 [UOG80847.1]; L6J92_29965 [UOG83153.1]; L6J92_13520 [UOG80152.1]
GH5 (2): L6J92_17690 [UOG80919.1]; L6J92_15160 [UOG80444.1]
GH6 (1): L6J92_30965 [UOG83326.1]
GH10 (1): L6J92_34385 [UOG83945.1]
GH10+CBM13 (1): L6J92_22695 [UOG81833.1]
GH11+CBM2 (1): L6J92_27885 [UOG84560.1]
GH13 (9): L6J92_07600 (TreS) [UOG79073.1]; L6J92_11000 (TreY) [UOG79693.1]; L6J92_20795 (TreS) [UOG81481.1]; L6J92_14800 [UOG80377.1]; L6J92_27565 [UOG82721.1]; L6J92_00520 [UOG77787.1]; L6J92_07605 [UOG79074.1]; L6J92_27570 [UOG82722.1]; L6J92_20790 [UOG81480.1]
GH15 (3): L6J92_25480 [UOG84533.1]; L6J92_25770 [UOG82390.1]; L6J92_22435 [UOG81787.1]
GH16 (1): L6J92_19730 [UOG81286.1]
GH16+CBM13 (1): L6J92_16215 [UOG80645.1]
GH16+CBM6 (1): L6J92_13515 [UOG80151.1]
GH18 (3): L6J92_23790 [UOG82031.1]; L6J92_03275 [UOG78282.1]; L6J92_10130 [UOG79528.1]
GH19 (1): L6J92_17565 [UOG80898.1]
GH20 (2): L6J92_31595 [UOG83440.1]; L6J92_04800 [UOG78557.1]
GH23 (1): L6J92_34780 [UOG84016.1]
GH25 (3): L6J92_17105 [UOG80810.1]; L6J92_06900 [UOG78940.1]; L6J92_07685 [UOG79088.1]
GH26 (1): L6J92_03440 [UOG78311.1]
GH28 (3): L6J92_21445 [UOG81599.1]; L6J92_21330 [UOG81577.1]; L6J92_21335 [UOG81578.1]
GH31 (2): L6J92_23600 [UOG81995.1]; L6J92_22065 (YicI) [UOG81718.1]
GH33 (2): L6J92_21365 [UOG81584.1]; L6J92_13020 [UOG80060.1]
GH35 (1): L6J92_28795 [UOG82941.1]
GH36 (1): L6J92_18020 [UOG80983.1]
GH38 (2): L6J92_15165 [UOG80445.1]; L6J92_21625 [UOG84489.1]
GH42 (1): L6J92_20420 [UOG81417.1]
GH43 (2): L6J92_19865 [UOG81312.1]; L6J92_20065 [UOG81350.1]
GH43+CBM66 (1): L6J92_18960 [UOG81141.1]
GH43+CBM91 (1): L6J92_25975 [UOG82430.1]
GH46 (2): L6J92_16715 [UOG80739.1]; L6J92_26635 [UOG82553.1]
GH51 (1): L6J92_28800 [UOG82942.1]
GH55 (1): L6J92_13185 [UOG80090.1]
GH64 (3): L6J92_19725 [UOG81285.1]; L6J92_16530 [UOG80703.1]; L6J92_19745 [UOG81289.1]
GH65 (2): L6J92_17010 [UOG80792.1]; L6J92_16505 [UOG80700.1]
GH75 (1): L6J92_21740 [UOG81656.1]
GH76 (1): L6J92_10065 [UOG79515.1]
GH77 (1): L6J92_29845 (MalQ) [UOG83131.1]
GH78 (1): L6J92_19285 [UOG81204.1]
GH92 (1): L6J92_15105 [UOG80433.1]
GH92+CBM6+CBM6+CBM6 (1): L6J92_12425 [UOG79951.1]
GH93+CBM13 (1): L6J92_19450 [UOG84461.1]
GH95 (1): L6J92_21425 [UOG81596.1]
GH97 (1): L6J92_15905 [UOG80584.1]
GH106 (1): L6J92_19290 [UOG81205.1]
GH114 (3): L6J92_14000 [UOG80241.1]; L6J92_17315 [UOG80852.1]; L6J92_27370 [UOG82685.1]
GH125 (1): L6J92_10030 [UOG79509.1]
GH127 (1): L6J92_21420 [UOG81595.1]
GH141 (1): L6J92_21435 [UOG81597.1]
GH154 (1): L6J92_16775 [UOG80750.1]
GH158+CBM32 (1): L6J92_13195 [UOG80092.1]
GH171 (1): L6J92_25110 [UOG82268.1]
GH178 (1): L6J92_28290 [UOG82848.1]
GH184 (1): L6J92_06045 [UOG78785.1]
GHnc (12): L6J92_05515 [UOG78684.1]; L6J92_06240 [UOG78820.1]; L6J92_10525 [UOG79603.1]; L6J92_30270 [UOG84590.1]; L6J92_21185 [UOG81548.1]; L6J92_32690 [UOG83635.1]; L6J92_20195 [UOG81374.1]; L6J92_25640 [UOG82364.1]; L6J92_26525 [UOG82534.1]; L6J92_04600 [UOG78523.1]; L6J92_03465 [UOG78316.1]; L6J92_21345 [UOG81580.1]
GHnc+CBM50 (2): L6J92_15080 [UOG80428.1]; L6J92_32440 [UOG83591.1]
GT1 (6): L6J92_18640 [UOG81084.1]; L6J92_18670 [UOG81090.1]; L6J92_11045 (MgT) [UOG79702.1]; L6J92_18645 [UOG81085.1]; L6J92_12485 [UOG79962.1]; L6J92_18715 [UOG81099.1]
GT2 (23): L6J92_11480 [UOG79780.1]; L6J92_00055 [UOG77703.1]; L6J92_23760 [UOG82025.1]; L6J92_11520 [UOG79787.1]; L6J92_04895 [UOG78573.1]; L6J92_29595 [UOG83085.1]; L6J92_00680 [UOG77816.1]; L6J92_31775 [UOG83473.1]; L6J92_29610 [UOG83088.1]; L6J92_35385 [UOG84111.1]; L6J92_31845 [UOG83485.1]; L6J92_22735 [UOG81841.1]; L6J92_03855 [UOG78384.1]; L6J92_31780 [UOG83474.1]; L6J92_11525 [UOG79788.1]; L6J92_25245 [UOG82293.1]; L6J92_31770 [UOG83472.1]; L6J92_21945 [UOG81696.1]; L6J92_33970 [UOG83869.1]; L6J92_30955 [UOG83324.1]; L6J92_29600 [UOG83086.1]; L6J92_03450 [UOG78313.1]; L6J92_15795 [UOG80563.1]
GT4 (15): L6J92_30230 [UOG83200.1]; L6J92_28300 [UOG82850.1]; L6J92_15830 [UOG80570.1]; L6J92_13425 [UOG84379.1]; L6J92_34470 (MshA) [UOG84652.1]; L6J92_27160 [UOG82646.1]; L6J92_23705 [UOG82015.1]; L6J92_06225 [UOG78817.1]; L6J92_24255 [UOG82118.1]; L6J92_25495 [UOG82340.1]; L6J92_11500 [UOG79784.1]; L6J92_23700 [UOG82014.1]; L6J92_15870 [UOG80577.1]; L6J92_15095 (GlgA) [UOG80431.1]; L6J92_30255 [UOG83202.1]
GT8 (1): L6J92_04880 [UOG78570.1]
GT9 (2): L6J92_11515 [UOG79786.1]; L6J92_11490 [UOG79782.1]
GT20 (1): L6J92_33870 [UOG83851.1]
GT28 (2): L6J92_22415 [UOG84496.1]; L6J92_26925 (MurG) [UOG82607.1]
GT35 (1): L6J92_07610 [UOG79075.1]
GT39 (1): L6J92_32710 [UOG83639.1]
GT51 (4): L6J92_35885 [UOG84203.1]; L6J92_01755 [UOG78014.1]; L6J92_05565 [UOG84302.1]; L6J92_31355 [UOG83396.1]
GT81 (1): L6J92_33860 [UOG83849.1]
GT87 (1): L6J92_28445 [UOG82875.1]
GT119 (4): L6J92_26930 (FtsW) [UOG82608.1]; L6J92_29655 (RodA) [UOG83097.1]; L6J92_00160 [UOG77721.1]; L6J92_06970 [UOG78954.1]
GT121 (1): L6J92_30240 [UOG84587.1]
GTnc (10): L6J92_31840 [UOG83484.1]; L6J92_21675 [UOG81643.1]; L6J92_11495 [UOG79783.1]; L6J92_21685 [UOG81645.1]; L6J92_13880 [UOG84384.1]; L6J92_25370 [UOG82316.1]; L6J92_29915 [UOG84583.1]; L6J92_03850 [UOG84275.1]; L6J92_32110 [UOG83529.1]; L6J92_25250 [UOG84531.1]
PL1 (2): L6J92_30875 [UOG83310.1]; L6J92_25965 [UOG82428.1]
PL1+CBM108 (1): L6J92_21400 [UOG81591.1]
PL7 (1): L6J92_14880 [UOG80393.1]
PL8 (1): L6J92_08095 [UOG79162.1]
PL12 (1): L6J92_15845 [UOG80573.1]
CE4 (3): L6J92_15225 [UOG80457.1]; L6J92_00810 [UOG77841.1]; L6J92_22430 [UOG81786.1]
CE4+CBM2 (1): L6J92_27880 [UOG82781.1]
CE4+GT2 (2): L6J92_31680 [UOG83456.1]; L6J92_03285 [UOG78284.1]
CE7 (1): L6J92_21795 [UOG81666.1]
CE8 (1): L6J92_25960 [UOG82427.1]
CE9 (1): L6J92_33900 (NagA) [UOG83856.1]
CE14 (3): L6J92_06005 (MshB) [UOG78777.1]; L6J92_12760 [UOG80011.1]; L6J92_05275 (McA) [UOG84297.1]
AA10 (4): L6J92_17570 [UOG80899.1]; L6J92_30935 [UOG83321.1]; L6J92_16870 [UOG84420.1]; L6J92_25285 [UOG82300.1]
AA10+CBM2 (1): L6J92_22755 [UOG84501.1]
CBM2 (1): L6J92_11320 [UOG79752.1]
CBM2+GH18 (2): L6J92_07320 [UOG79019.1]; L6J92_30725 [UOG83284.1]
CBM2+GH6 (1): L6J92_12990 [UOG80055.1]
CBM6 (1): L6J92_13100 [UOG84375.1]
CBM12 (1): L6J92_16040 [UOG80610.1]
CBM12+GH19 (1): L6J92_21135 [UOG81539.1]
CBM13 (1): L6J92_28990 [UOG82977.1]
CBM16+GH18 (1): L6J92_08730 [UOG79277.1]
CBM32+CBM32 (1): L6J92_15605 [UOG80527.1]
CBM32+CBM32+CBM32+GH87 (1): L6J92_14825 [UOG80382.1]
CBM32+CBM32+GH87 (1): L6J92_21875 [UOG81682.1]
CBM32+GH92+CBMnc (1): L6J92_10560 [UOG79610.1]
CBM35 (3): L6J92_33910 [UOG83858.1]; L6J92_17465 [UOG80880.1]; L6J92_29855 [UOG83133.1]
CBM48+GH13 (6): L6J92_07645 (GlgX) [UOG84322.1]; L6J92_07590 (GlgB) [UOG79071.1]; L6J92_20805 (GlgB) [UOG81483.1]; L6J92_20775 (GlgX) [UOG81477.1]; L6J92_10985 (TreZ) [UOG79690.1]; L6J92_11005 (GlgX) [UOG79694.1]
CBM50 (2): L6J92_34105 [UOG83892.1]; L6J92_13960 [UOG80234.1]
CBM67+GH78 (1): L6J92_21325 [UOG81576.1]
CBMnc (5): L6J92_16325 [UOG80665.1]; L6J92_34055 [UOG83882.1]; L6J92_34045 [UOG83880.1]; L6J92_34050 [UOG83881.1]; L6J92_19090 [UOG81165.1]